Pathway: Glycerolipid metabolism - Desulfatibacillum aliphaticivorans
KEGG pathway dal00561
Organism: Desulfatibacillum aliphaticivorans (Prokaryotes > Bacteria > Thermodesulfobacteriota > Desulfatibacillum)
Projected from a reference pathway through KEGG orthologs, so not all of it need apply to this organism.
Class: Metabolism > Lipid metabolism

## Acylglycerol degradation (module M00098, complete in this genome)
Step 1: Triacylglycerol => 1,2-Diacyl-sn-glycerol. Triacylglycerol + H2O <=> 1,2-Diacyl-sn-glycerol + Fatty acid (R02250, EC 3.1.1.3). Catalysed by triacylglycerol lipase: Dalk_4748.
Step 2: 1,2-Diacyl-sn-glycerol => 1-Acylglycerol. 1,2-Diacyl-sn-glycerol + H2O <=> 1-Acylglycerol + Fatty acid (R02687, EC 3.1.1.3). Catalysed by triacylglycerol lipase: Dalk_4748.
Step 3: 1-Acylglycerol => Glycerol. 1-Acylglycerol + H2O <=> Glycerol + Fatty acid (R01351, EC 3.1.1.23). Catalysed by acylglycerol lipase: Dalk_0147.

## Further reactions
- sn-Glycerol 3-phosphate => 1-Acyl-sn-glycerol 3-phosphate. sn-Glycerol 3-phosphate + Acyl-CoA <=> 1-Acyl-sn-glycerol 3-phosphate + CoA (R00851, EC 2.3.1.15). Catalysed by glycerol-3-phosphate O-acyltransferase: Dalk_0959.
- 1-Acyl-sn-glycerol 3-phosphate => Phosphatidate. Phosphatidate + CoA <=> 1-Acyl-sn-glycerol 3-phosphate + Acyl-CoA (R02241, EC 2.3.1.51). Catalysed by 1-acyl-sn-glycerol-3-phosphate acyltransferase: Dalk_1076, Dalk_3893.
- UDP-glucose => UDP-6-sulfoquinovose. UDP-glucose + Sulfite <=> UDP-6-sulfoquinovose + H2O (R05775, EC 3.13.1.1). Catalysed by UDP-sulfoquinovose synthase: Dalk_1656.
- Glycerol => sn-Glycerol 3-phosphate. ATP + Glycerol <=> ADP + sn-Glycerol 3-phosphate (R00847, EC 2.7.1.30). Catalysed by glycerol kinase: Dalk_2599.
- Acyl phosphate + sn-Glycerol 3-phosphate => 1-Acyl-sn-glycerol 3-phosphate. Acyl phosphate + sn-Glycerol 3-phosphate <=> 1-Acyl-sn-glycerol 3-phosphate + Orthophosphate (R12241, EC 2.3.1.275). Catalysed by acyl phosphate:glycerol-3-phosphate acyltransferase: Dalk_3166.
- Glycerol <=> Glycerone. Glycerol + NAD+ <=> Glycerone + NADH + H+ (R01034, EC 1.1.1.6). Catalysed by glycerol dehydrogenase: Dalk_0861.
- D-Glyceraldehyde <=> D-Glycerate. D-Glyceraldehyde + NAD+ + H2O <=> D-Glycerate + NADH + H+ (R01752, EC 1.2.1.3). Catalysed by aldehyde dehydrogenase (NAD+): Dalk_3586.
- D-Glycerate => 2-Phospho-D-glycerate. D-Glycerate + ATP <=> 2-Phospho-D-glycerate + ADP (R08572, EC 2.7.1.165). Catalysed by glycerate 2-kinase: Dalk_0946.

## Modules complete in this genome
- Acylglycerol degradation (M00098)
